Target: H2AX
Organism: Homo sapiens
Evidence: text mining, prediction, high-throughput screens or automatic expansion of pathway diagrams; not curated as such by hand
Identifier: P16104
Protein name: Histone H2AX

Text-mined or predicted regulation:
DBI (Acyl-CoA-binding protein) acts on H2AX [REACH; PMID 21501031, 25590866, 25849309, 28870132]
CCDC6 (Coiled-coil domain-containing protein 6) acts on H2AX [REACH; PMID 22655027, 24059746, 25970781]
HMGA2 (High mobility group protein HMGI-C) acts on H2AX [REACH, Sparser; PMID 17222355, 26045162, 29914080]
AURKB (Aurora kinase B) acts on H2AX [REACH, RLIMS-P, Sparser; PMID 27389782, 31982864]
PBK (Lymphokine-activated killer T-cell-originated protein kinase) acts on H2AX [REACH, RLIMS-P, Sparser; PMID 27016423, 28404919]
PI3 (Elafin) acts on H2AX [Sparser; PMID 18406329, 22037398]
SUV39H2 (Histone-lysine N-methyltransferase SUV39H2) acts on H2AX [REACH; PMID 25487737, 26500027]
TP53 (Cellular tumor antigen p53) acts on H2AX [REACH; PMID 15177039, 24413150]
APC (Adenomatous polyposis coli protein) acts on H2AX [RLIMS-P; PMID 18454178]
BUB1 (Mitotic checkpoint serine/threonine-protein kinase BUB1) acts on H2AX [Sparser; PMID 22071147]
CHEK2 (Serine/threonine-protein kinase Chk2) acts on H2AX [REACH; PMID 26633535]
CHN1 (N-chimaerin) acts on H2AX [REACH, Sparser; PMID 31777420]
EGF (Pro-epidermal growth factor) acts on H2AX [RLIMS-P, Sparser; PMID 21224359]
ELN (Elastin) acts on H2AX [Sparser; PMID 23772364]
ETS2 (Protein C-ets-2) acts on H2AX [REACH, Sparser; PMID 22247964]
FBP1 (Fructose-1,6-bisphosphatase 1) acts on H2AX [REACH; PMID 29312595]
FN1 (Fibronectin) acts on H2AX [REACH; PMID 21567080]
FOS (Protein c-Fos) acts on H2AX [REACH; PMID 33256213]
IGBP1 (Immunoglobulin-binding protein 1) acts on H2AX [Sparser; PMID 33737606]
ITGA4 (Integrin alpha-4) acts on H2AX [Sparser; PMID 33737606]
MST1 (Hepatocyte growth factor-like protein) acts on H2AX [RLIMS-P; PMID 22388075]
MTRNR2L2 (Humanin-like 2) acts on H2AX [REACH; PMID 30964658]
MYCN (N-myc proto-oncogene protein) acts on H2AX [REACH; PMID 26068589]
PRKCA (Protein kinase C alpha type) acts on H2AX [NetworKIN; PMID 17570479]
PRKG1 (cGMP-dependent protein kinase 1) acts on H2AX [NetworKIN; PMID 17570479]
RAD51C (DNA repair protein RAD51 homolog 3) acts on H2AX [Reactome; PMID 17312021]
RAN (GTP-binding nuclear protein Ran) acts on H2AX [REACH; PMID 26864624]
RCC1 (Regulator of chromosome condensation) acts on H2AX [REACH; PMID 26864624]
RPA2 (Replication protein A 32 kDa subunit) acts on H2AX [REACH; PMID 26183880]
SIRT1 (NAD-dependent protein deacetylase sirtuin-1) acts on H2AX [REACH; PMID 35258628]
SLK (STE20-like serine/threonine-protein kinase) acts on H2AX [REACH; PMID 26941327]
TEX15 (Testis-expressed protein 15) acts on H2AX [Reactome; PMID 18283110]
THG1L (Probable tRNA(His) guanylyltransferase) acts on H2AX [Sparser; PMID 26552700]
TIMM8A (Mitochondrial import inner membrane translocase subunit Tim8 A) acts on H2AX [REACH, Sparser; PMID 27558312]
TLK2 (Serine/threonine-protein kinase tousled-like 2) acts on H2AX [REACH; PMID 30101194]
TNFSF10 (Tumor necrosis factor ligand superfamily member 10) acts on H2AX [REACH, Sparser; PMID 25277183]
TRIM28 (Transcription intermediary factor 1-beta) acts on H2AX [REACH; PMID 26864624]
WIPF2 (WAS/WASL-interacting protein family member 2) acts on H2AX [REACH; PMID 23240041]
Signalling regulators without a cited paper, each acts on H2AX: EYA4 [Reactome]
LEF1 (Lymphoid enhancer-binding factor 1) induces transcription of H2AX [ExTRI; PMID 22431734]
Transcription factors without a cited paper, each regulates transcription of H2AX: CTCF [ENCODE-proximal, PAZAR, DoRothEA confidence D]; E2F4 [ARACNe-GTEx, ENCODE-proximal, ReMap, DoRothEA confidence C]; EGR1, VDR [PAZAR, DoRothEA confidence D]; GATA1, GATA2, GTF2B, NFYA, NFYB, TAF1, TAL1, TBP, YY1 [ENCODE-proximal]; THAP1, ZFX [ReMap, DoRothEA confidence D]
Phosphorylation at Ser17 by ATM [REACH, Sparser; PMID 15279774, 22559321]; MYCN [REACH; PMID 26068589]; MTRNR2L2 [REACH; PMID 30964658]
Phosphorylation at Thr121 by BUB1 [Sparser; PMID 22071147]
Phosphorylation at Ser122 by AURKB [REACH, RLIMS-P, Sparser; PMID 27389782, 31982864]
Phosphorylation at Ser131 by ATR [REACH, Sparser; PMID 17690115, 20165693, 22002605]; ATM [REACH, Sparser; PMID 17690115, 20165693]; NBN [REACH; PMID 26147969]
Phosphorylation at Ser140 by ATR [REACH, RLIMS-P, Sparser; PMID 14643438, 15975956, 16650810, 18158901, 18471973, 18663141, 19647519, 19781914, 19875294, 20205745, 20368801, 20461094, 20471486, 20542002, 20613862, 20847938, 20860841, 20976184, 21148072, 21283714, 21787120, 22192883, 22224778, 22247744, 22360685, 22531632, 22545090, 22819196, 23107892, 23166506, 23443128, 23754961, 24813610, 24893124, 25247188, 25249630, 25438756, 25852739, 26019182, 27077811, 27149854, 27164092, 27332952, 27431324, 27442013, 27715493, 27919340, 28797244, 29114052, 29163782, 29584802, 29843366, 30013081, 30036566, 30384048, 30735199, 31937549, 32121034, 32166000, 32245070, 32635356, 32950644, 33167404, 33322336, 33514509, 33963177, 34200264]; H2AX [REACH, Sparser; PMID 20703100, 24096489, 26552700, 32034200, 32662743, 33882408, 35251607]; DBI [REACH; PMID 21501031, 25590866, 25849309, 28870132]; PKM [REACH, Sparser; PMID 29312595, 33292198, 33834022]; CCDC6 [REACH; PMID 22655027, 24059746, 25970781]; HMGA2 [REACH, Sparser; PMID 17222355, 26045162, 29914080]; VRK1 [REACH, RLIMS-P, Sparser; PMID 25923214, 30036566, 34195200]; NBN [REACH; PMID 23380594, 30533199, 31570834]; TP53 [REACH; PMID 15177039, 24413150]; PBK [REACH, RLIMS-P, Sparser; PMID 27016423, 28404919]; SUV39H2 [REACH; PMID 25487737, 26500027]; MRE11 [REACH; PMID 30533199, 31570834]; RAD50 [REACH; PMID 30533199, 31570834]; PI3 [Sparser; PMID 18406329, 22037398]; RPS6KA3 [REACH, RLIMS-P, Sparser; PMID 21224359]; MTRNR2L2 [REACH; PMID 30964658]; FN1 [REACH; PMID 21567080]; MDC1 [REACH; PMID 26928355]; TNFSF10 [REACH, Sparser; PMID 25277183]; CHEK2 [REACH; PMID 26633535]; FBP1 [REACH; PMID 29312595]; TIMM8A [REACH, Sparser; PMID 27558312]; TRIM28 [REACH; PMID 26864624]; RAN [REACH; PMID 26864624]; RCC1 [REACH; PMID 26864624]; ETS2 [REACH, Sparser; PMID 22247964]; SLK [REACH; PMID 26941327]; AIFM1 [REACH; PMID 22972376]; TLK2 [REACH; PMID 30101194]; RPA2 [REACH; PMID 26183880]; FOS [REACH; PMID 33256213]; CHN1 [REACH, Sparser; PMID 31777420]; SIRT1 [REACH; PMID 35258628]; EGF [RLIMS-P, Sparser; PMID 21224359]; APC [RLIMS-P; PMID 18454178]; MST1 [RLIMS-P; PMID 22388075]; THG1L [Sparser; PMID 26552700]; IGBP1 [Sparser; PMID 33737606]; ITGA4 [Sparser; PMID 33737606]; TEX15 [Reactome; PMID 18283110]; RAD51C [Reactome; PMID 17312021]
Phosphorylation at Tyr143 by ATM [REACH; PMID 31362659]; WIPF2 [REACH; PMID 23240041]; ELN [Sparser; PMID 23772364]; EYA4 [Reactome]; EYA2 [Reactome]